Organism: Medicago truncatula
Source: MapMan bin assignment (PLAZA 5.0)

Genes assigned to this bin (6):
Medtr4g064350, Medtr0376s0020, Medtr6g059690, Medtr7g078570, Medtr1g044600, Medtr7g096060

MapMan bin: Protein homeostasis > proteolysis > metallopeptidase activities > FtsH endopeptidase activities > FtsH mitochondrial protease complexes > FtsH3/10 matrix-AAA protease heterodimers > component Fts3/10
Identifier: 19.4.5.8.1.2.1
Parent bin: Protein homeostasis > proteolysis > metallopeptidase activities > FtsH endopeptidase activities > FtsH mitochondrial protease complexes > FtsH3/10 matrix-AAA protease heterodimers
